EMBL GEMs Thiolapillus brandeum Hiromi 1: Alternate Carbon Metabolism
Organism: Thiolapillus brandeum Hiromi 1
48 reactions and 36 genes.
The model file names no subsystems; reactions are grouped by the subsystem or pathway that their identifiers have in BiGG, VMH, KEGG or MetaCyc, so a group may be only a fragment of its pathway.

- H2O + 2-Hydroxyhepta-2-4-dienedioate -> 2,4-Dihydroxyhept-2-enedioate in the cytosol. 2hh24dd hydratase, encoded by WP_041066027.1.
- 2,4-Dihydroxyhept-2-enedioate -> Pyruvate + Succinic semialdehyde in the cytosol. 2,4-dihydroxyhept-2-ene-1,7-dioic acid aldolase (EC 4.1.2.52), no gene assigned.
- D-Ribulose 5-phosphate <-> D-Arabinose 5-phosphate in the cytosol. Arabinose-5-phosphate isomerase (EC 5.3.1.13), encoded by WP_052469792.1.
- N-acetylmuramate 6-phosphate + H2O -> N-Acetyl-D-glucosamine 6-phosphate + D-Lactate in the cytosol. N-acetylmuramate 6-phosphate hydrolase (EC 4.2.1.126), no gene assigned.
- N-Acetyl-D-mannosamine 6-phosphate <-> N-Acetyl-D-glucosamine 6-phosphate in the cytosol. N-acetylmannosamine 6-phosphate epimerase (EC 5.1.3.9), no gene assigned.
- N-Acetylneuraminate -> N-Acetyl-D-mannosamine + Pyruvate in the cytosol. N-Acetylneuraminate lyase (EC 4.1.3.3), no gene assigned.
- N-Acetyl-D-mannosamine + ATP -> N-Acetyl-D-mannosamine 6-phosphate + ADP + H+ in the cytosol. N-acetyl-D-mannosamine kinase (EC 2.7.1.60), encoded by WP_082030796.1.
- D-Glyceraldehyde + H+ + NADH <-> Glycerol + NAD+ in the cytosol. Alcohol dehydrogenase (glycerol) (EC 1.1.1.72), encoded by WP_041064516.1.
- H2O + NADP+ + Propanal -> 2 H+ + NADPH + Propionate (n-C3:0) in the cytosol. Aldehyde dehydrogenase (propanal, NADP), encoded by WP_041066351.1.
- ATP + CoA + Propionate (n-C3:0) -> ADP + Phosphate + Propanoyl-CoA in the cytosol. Acetate-CoA ligase (ADP-forming) (EC 6.2.1.13), no gene assigned.
- 2-Oxobutanoate + CoA + Ferredoxin (oxidized form 4:2) <-> CO2 + H+ + Propanoyl-CoA + Ferredoxin (reduced form 4:2) in the cytosol. Pyruvate synthase, no gene assigned.
- 4-Methyl-2-oxopentanoate + CoA + Ferredoxin (oxidized form 4:2) <-> CO2 + H+ + Isovaleryl-CoA + Ferredoxin (reduced form 4:2) in the cytosol. 4-methyl-2-oxopentaoate dehydrogenase (ferredoxin), no gene assigned.
- 3-Methyl-2-oxobutanoate + CoA + Ferredoxin (oxidized form 4:2) <-> CO2 + H+ + Isobutyryl-CoA + Ferredoxin (reduced form 4:2) in the cytosol. 3-methyl-2-oxobutanoate dehydrogenase (ferredoxin), no gene assigned.
- Succinyl-CoA + 3-Methylbutanoic acid <-> Succinate + Isovaleryl-CoA in the cytosol. 3-oxoacid CoA-transferase (Succinyl-CoA: 3-methylbutanoate), no gene assigned.
- Phosphate + Propanoyl-CoA -> CoA + Propanoyl phosphate in the cytosol. Phosphate acetyltransferase (EC 2.3.1.8), encoded by WP_041065826.1.
- ADP + Propanoyl phosphate <-> ATP + Propionate (n-C3:0) in the cytosol. Propionate kinase (EC 2.7.2.15), encoded by WP_041065823.1.
- D Arabinose <-> D-Ribulose in the cytosol. L-fucose isomerase (EC 5.3.1.3), encoded by WP_052470075.1.
- H2O + Cyclic diguanosine monophosphate -> H+ + 5-Phosphoguanylyl(3->5)guanosine in the cytosol. 3,5-cyclic-nucleotide phosphodiesterase, encoded by WP_041064958.1 or WP_041069145.1 or WP_052469736.1 or WP_052469863.1 or WP_052469902.1 or WP_052470052.1 or WP_082030695.1 or WP_082030783.1.
- Glycerol 3-phosphate + NADP+ <-> Dihydroxyacetone phosphate + H+ + NADPH in the cytosol. Glycerol-3-phosphate dehydrogenase (NADP) (EC 1.1.1.94), encoded by WP_041064794.1.
- Dihydroxyacetone phosphate + H2O -> Dihydroxyacetone + Phosphate in the cytosol. Alkaline phosphatase (EC 3.1.3.2), encoded by WP_041067189.1.
- ATP + D-Fructose -> ADP + D-Fructose 6-phosphate + H+ in the cytosol. Hexokinase (D-fructose:ATP) (EC 2.7.1.4), encoded by WP_041065453.1.
- D-Mannose 6-phosphate <-> D-Fructose 6-phosphate in the cytosol. Mannose-6-phosphate isomerase (EC 5.3.1.8), encoded by WP_041065625.1.
- H+ + Hydroxypyruvate + NADH -> (R)-Glycerate + NAD+ in the cytosol. Hydroxypyruvate reductase (NADH) (EC 1.1.1.81), encoded by WP_041064107.1.
- H2O + L-Lactaldehyde + NAD+ -> 2 H+ + L-Lactate + NADH in the cytosol. Lactaldehyde dehydrogenase (EC 1.2.1.22), encoded by WP_041064516.1 or WP_041066351.1.
- H+ + L-Lactaldehyde + NADH <-> (S)-Propane-1,2-diol + NAD+ in the cytosol. Lacaldehyde reductase (S-propane-1,2-diol forming) (EC 1.1.1.77), no gene assigned.
- 2-Methylcitrate -> Cis-2-Methylaconitate + H2O in the cytosol. 2-methylcitrate dehydratase (EC 4.2.1.79), no gene assigned.
- Cis-2-Methylaconitate + H2O <-> Methylisocitrate in the cytosol. 2-methylisocitrate dehydratase (EC 4.2.1.99), encoded by WP_041067652.1.
- H2O + 2-Oxopent-4-enoate -> 4-Hydroxy-2-oxopentanoate in the cytosol. 2-oxopent-4-enoate hydratase (EC 4.2.1.80), encoded by WP_041066027.1 or WP_041070331.1.
- 4-Hydroxy-2-oxopentanoate -> Acetaldehyde + Pyruvate in the cytosol. 4-hydroxy-2-oxopentanoate aldolase (EC 4.1.3.39), encoded by WP_041066024.1.
- Acetaldehyde + H2O + NAD+ -> Acetate + 2 H+ + NADH in the cytosol. Aldehyde dehydrogenase (acetaldehyde, NAD) (EC 1.2.1.5), encoded by WP_041066351.1.
- Acetaldehyde + H2O + NADP+ -> Acetate + 2 H+ + NADPH in the cytosol. Aldehyde dehydrogenase (acetaldehyde, NADP) (EC 1.2.1.5), encoded by WP_041066351.1.
- 2-Phosphoglycolate + H2O -> Glycolate + Phosphate in the cytosol. Phosphoglycolate phosphatase (EC 3.1.3.18), encoded by WP_041064151.1 or WP_041067327.1 or WP_041067704.1 or WP_082030662.1.
- D-Mannose 1-phosphate <-> D-Mannose 6-phosphate in the cytosol. Phosphomannomutase (EC 5.4.2.8), encoded by WP_041065625.1 or WP_041067437.1 or WP_052469900.1.
- Alpha-D-Ribose 1-phosphate <-> Alpha-D-Ribose 5-phosphate in the cytosol. Phosphopentomutase (EC 5.4.2, 5.4.2.2, 5.4.2.7), encoded by WP_041067437.1.
- UDPglucose <-> UDPgalactose in the cytosol. UDPglucose 4-epimerase (EC 5.1.3.2), encoded by WP_041064600.1 or WP_041065078.1 or WP_041065614.1 or WP_052469810.1.
- ATP + L-Xylulose -> ADP + H+ + L-Xylulose 5-phosphate in the cytosol. L-xylulokinase (EC 2.7.1.53), no gene assigned.
- L-Xylulose 5-phosphate -> L-Ribulose 5-phosphate in the cytosol. L-xylulose 5-phosphate 3-epimerase (EC 5.1.3.22), no gene assigned.
- L-Ribulose 5-phosphate <-> D-Xylulose 5-phosphate in the cytosol. L-ribulose-phosphate 4-epimerase (EC 5.1.3.4), encoded by WP_082030578.1.
- Maltose + Maltotriose -> D-Glucose + Maltotetraose in the cytosol. Amylomaltase (maltotriose) (EC 2.4.1.25), encoded by WP_041068548.1.
- Maltose + Maltotetraose -> D-Glucose + Maltopentaose in the cytosol. Amylomaltase (maltotetraose) (EC 2.4.1.25), encoded by WP_041068548.1.
- Maltose + Maltopentaose -> D-Glucose + Maltohexaose in the cytosol. Amylomaltase (maltopentaose) (EC 2.4.1.25), encoded by WP_041068548.1.
- Maltose + Maltohexaose -> D-Glucose + Maltoheptaose in the cytosol. Amylomaltase (maltohexaose) (EC 2.4.1.25), encoded by WP_041068548.1.
- Maltoheptaose + Phosphate <-> D-Glucose 1-phosphate + Maltohexaose in the cytosol. Maltodextrin phosphorylase (maltoheptaose) (EC 2.4.1.1), no gene assigned.
- Maltohexaose + Phosphate <-> D-Glucose 1-phosphate + Maltopentaose in the cytosol. Maltodextrin phosphorylase (maltohexaose) (EC 2.4.1.1), no gene assigned.
- D-Glucose 1-phosphate <-> D-Glucose 6-phosphate in the cytosol. Phosphoglucomutase (EC 5.4.2.5), encoded by WP_041067437.1.
- Maltopentaose -> Maltotriosyltrehalose in the cytosol. Maltooligosyltrehalose synthase (maltopentaose), no gene assigned.
- H2O + Maltotriosyltrehalose -> Maltotriose + Trehalose in the cytosol. Maltooligosyltrehalose trehalohydrolase (maltotriosyltrehalose), no gene assigned.
- H2O + Trehalose -> 2 D-Glucose in the cytosol. Alpha,alpha-trehalase (EC 3.2.1.28), no gene assigned.

Genes: WP_041066027.1, WP_052469792.1, WP_041064516.1, WP_041066351.1, WP_041067189.1, WP_041068548.1, WP_082030796.1, WP_052470075.1, WP_041064958.1, WP_041069145.1, WP_052469736.1, WP_052469863.1, WP_052469902.1, WP_052470052.1, WP_082030695.1, WP_082030783.1, WP_041064794.1, WP_041065453.1, WP_041066024.1, WP_041064107.1, WP_041065625.1, WP_041067652.1, WP_041070331.1, WP_041064151.1, WP_041067327.1, WP_041067704.1, WP_082030662.1, WP_041067437.1, WP_052469900.1, WP_041065823.1, WP_041065826.1, WP_082030578.1, WP_041064600.1, WP_041065078.1, WP_041065614.1, WP_052469810.1